Organism: Novosphingobium lindaniclasticum LE124. Proteins placed by automatic annotation (unreviewed entries).

Sub-pathway: AMP from ADP
Step 1 of 1: adenylate kinase (EC 2.7.4.3). Genes: adk (L284_07580, T0HX96)
  AMP + ATP = 2 ADP [RHEA:12973]

Sub-pathway: AMP from adenine
Step 1 of 1: adenine phosphoribosyltransferase (EC 2.4.2.7). Genes: apt (L284_21690, T0IEV7)
  AMP + diphosphate = 5-phospho-alpha-D-ribose 1-diphosphate + adenine [RHEA:16609]

Pathway: AMP biosynthesis via salvage pathway (purine metabolism) in Novosphingobium lindaniclasticum LE124.
